GMP biosynthesis in Methylobacterium radiodurans

Class: Purine metabolism. Proteins placed by automatic annotation (unreviewed entries).

Sub-pathway: GMP from XMP (L-Gln route)
Step 1 of 1: GMP synthase (glutamine-hydrolyzing) (EC 6.3.5.2). Genes: guaA (DK427_11540, A0A2U8VT22)
  XMP + L-glutamine + ATP + H2O = GMP + L-glutamate + AMP + diphosphate + 2 H(+) [RHEA:11680]
